Dimethylallyl diphosphate biosynthesis in Dyadobacter psychrophilus

Class: Isoprenoid biosynthesis. Proteins placed by automatic annotation (unreviewed entries).

Other members. Genes: SAMN05660293_01900 (A0A1T5DTB3)
